N(7)-methylguanine-tRNA biosynthesis in Symmachiella macrocystis

Class: tRNA modification. Proteins placed by automatic annotation (unreviewed entries).

Member: tRNA (guanine(46)-N(7))-methyltransferase (EC 2.1.1.33). Genes: trmB (CA54_50010, A0A5C6B7W6)
  guanosine(46) in tRNA + S-adenosyl-L-methionine = N(7)-methylguanosine(46) in tRNA + S-adenosyl-L-homocysteine [RHEA:42708]
